1-deoxy-D-xylulose 5-phosphate biosynthesis in Dethiosulfatibacter aminovorans DSM 17477

Class: Metabolic intermediate biosynthesis. Proteins placed by automatic annotation (unreviewed entries).

Sub-pathway: 1-deoxy-D-xylulose 5-phosphate from D-glyceraldehyde 3-phosphate and pyruvate
Step 1 of 1: 1-deoxy-D-xylulose-5-phosphate synthase (EC 2.2.1.7). Genes: dxs (SAMN02745751_00989, A0A1M6DNX6)
  D-glyceraldehyde 3-phosphate + pyruvate + H(+) = 1-deoxy-D-xylulose 5-phosphate + CO2 [RHEA:12605]
